Tetrahydrofolate interconversion in Bhargavaea ginsengi

Class: One-carbon metabolism. Proteins placed by automatic annotation (unreviewed entries).

Member: glycine hydroxymethyltransferase (EC 2.1.2.1). Genes: glyA (SAMN04488127_2398, A0A1H7AFL7)
  (6R)-5,10-methylene-5,6,7,8-tetrahydrofolate + glycine + H2O = (6S)-5,6,7,8-tetrahydrofolate + L-serine [RHEA:15481]
Member: formate--tetrahydrofolate ligase (EC 6.3.4.3). Genes: fhs (SAMN04488127_1551, A0A1H6XPE9)
  (6S)-5,6,7,8-tetrahydrofolate + formate + ATP = (6R)-10-formyltetrahydrofolate + ADP + phosphate [RHEA:20221]
Member: methenyltetrahydrofolate cyclohydrolase (EC 3.5.4.9); methylenetetrahydrofolate dehydrogenase (NADP(+)) (EC 1.5.1.5). Genes: folD (SAMN04488127_1234, A0A1H6WS51)
  (6R)-5,10-methenyltetrahydrofolate + H2O = (6R)-10-formyltetrahydrofolate + H(+) [RHEA:23700]
  (6R)-5,10-methylene-5,6,7,8-tetrahydrofolate + NADP(+) = (6R)-5,10-methenyltetrahydrofolate + NADPH [RHEA:22812]
